Organism: Methyloceanibacter stevinii. Proteins placed by automatic annotation (unreviewed entries).

Sub-pathway: heme O from protoheme
Step 1 of 1: heme o synthase (EC 2.5.1.141). Genes: ctaB (AUC70_03665, A0A1E3VN00)
  heme b + (2E,6E)-farnesyl diphosphate + H2O = Fe(II)-heme o + diphosphate [RHEA:28070]

Pathway: heme O biosynthesis (porphyrin-containing compound metabolism) in Methyloceanibacter stevinii.
